RNA processing > organelle machinery > RNA modification > C-to-U RNA editing > PPR-type RNA editing factor activities > RNA editing factor (SLO1)
Glycine max, MapMan bin assignment (MapMan store resource 533)

Identifier: 16.6.2.2.4.1
Parent bin: RNA processing > organelle machinery > RNA modification > C-to-U RNA editing > PPR-type RNA editing factor activities

Genes assigned to this bin (1):
- glyma.01g139700
